Pentose phosphate pathway in Tepidimonas thermarum

Class: Carbohydrate degradation. Proteins placed by automatic annotation (unreviewed entries).

Sub-pathway: D-ribose 5-phosphate from D-ribulose 5-phosphate (non-oxidative stage)
Step 1 of 1: ribose-5-phosphate isomerase (EC 5.3.1.6). Genes: rpiA (Tther_00052, A0A554X903)
  aldehydo-D-ribose 5-phosphate = D-ribulose 5-phosphate [RHEA:14657]
